MapMan bin: Solute transport > channels > VIC superfamily > voltage-gated calcium cation channel (TPC)
Species: Cardamine hirsuta
Database: MapMan bin assignment (PLAZA 5.0)
Identifier: 24.3.2.1
Parent bin: Solute transport > channels > VIC superfamily

Genes assigned to this bin (1):
- CARHR251990
